Tetrahydrofolate interconversion in Siccibacter turicensis

Class: One-carbon metabolism. Proteins placed by automatic annotation (unreviewed entries).

Member: glycine hydroxymethyltransferase (EC 2.1.2.1). Genes: glyA (C7G83_10020, A0A2P8VIV8)
  (6R)-5,10-methylene-5,6,7,8-tetrahydrofolate + glycine + H2O = (6S)-5,6,7,8-tetrahydrofolate + L-serine [RHEA:15481]
Member: methylenetetrahydrofolate reductase (NADH) (EC 1.5.1.54); methylenetetrahydrofolate reductase [NAD(P)H] (EC 1.5.1.20). Genes: metF (C7G83_18505, A0A2P8VF83)
  (6S)-5-methyl-5,6,7,8-tetrahydrofolate + NAD(+) = (6R)-5,10-methylene-5,6,7,8-tetrahydrofolate + NADH + H(+) [RHEA:19821]
Member: methenyltetrahydrofolate cyclohydrolase (EC 3.5.4.9); methylenetetrahydrofolate dehydrogenase (NADP(+)) (EC 1.5.1.5). Genes: folD (C7G83_01090, A0A2P8VP89)
  (6R)-5,10-methenyltetrahydrofolate + H2O = (6R)-10-formyltetrahydrofolate + H(+) [RHEA:23700]
  (6R)-5,10-methylene-5,6,7,8-tetrahydrofolate + NADP(+) = (6R)-5,10-methenyltetrahydrofolate + NADPH [RHEA:22812]
